Galactose metabolism in Epilithonimonas hominis

Class: Carbohydrate metabolism. Proteins placed by automatic annotation (unreviewed entries).

Member: UDP-glucose--hexose-1-phosphate uridylyltransferase (EC 2.7.7.12). Genes: SAMN05421793_10460 (A0A1H6I8P4)
  alpha-D-galactose 1-phosphate + UDP-alpha-D-glucose = alpha-D-glucose 1-phosphate + UDP-alpha-D-galactose [RHEA:13989]
Member: UDP-glucose 4-epimerase (EC 5.1.3.2). Genes: SAMN05421793_10223 (A0A1H6HQZ4)
  UDP-alpha-D-glucose = UDP-alpha-D-galactose [RHEA:22168]
